A KEGG organism pathway
Organism: Serratia ureilytica (Prokaryotes > Bacteria > Enterobacteria > Serratia)
The steps and any description are KEGG's general ones. This genome's genes are matched to them by orthology.

Reaction sequence 1
Step 1: L-Aspartate => 4-Phospho-L-aspartate. ATP + L-Aspartate <=> ADP + 4-Phospho-L-aspartate (R00480, EC 2.7.2.4). Catalysed by aspartate kinase: lysC (J0X03_01885); bifunctional aspartokinase / homoserine dehydrogenase 1: thrA (J0X03_20750); bifunctional aspartokinase / homoserine dehydrogenase 2: J0X03_00440.
Step 2: 4-Phospho-L-aspartate => L-Aspartate 4-semialdehyde. L-Aspartate 4-semialdehyde + Orthophosphate + NADP+ <=> 4-Phospho-L-aspartate + NADPH + H+ (R02291, EC 1.2.1.11). Catalysed by aspartate-semialdehyde dehydrogenase: asd (J0X03_01030).
Step 3: L-Aspartate 4-semialdehyde => (2S,4S)-4-Hydroxy-2,3,4,5-tetrahydrodipicolinate. L-Aspartate 4-semialdehyde + Pyruvate <=> (2S,4S)-4-Hydroxy-2,3,4,5-tetrahydrodipicolinate + H2O (R10147, EC 4.3.3.7). Catalysed by 4-hydroxy-tetrahydrodipicolinate synthase: dapA (J0X03_05915), dapA (J0X03_12745).
Step 4: (2S,4S)-4-Hydroxy-2,3,4,5-tetrahydrodipicolinate => 2,3,4,5-Tetrahydrodipicolinate. 2,3,4,5-Tetrahydrodipicolinate + NAD+ + H2O <=> (2S,4S)-4-Hydroxy-2,3,4,5-tetrahydrodipicolinate + NADH + H+ (R04198, EC 1.17.1.8). Catalysed by 4-hydroxy-tetrahydrodipicolinate reductase: dapB (J0X03_20635). Alternatively: 2,3,4,5-Tetrahydrodipicolinate + NADP+ + H2O <=> (2S,4S)-4-Hydroxy-2,3,4,5-tetrahydrodipicolinate + NADPH + H+ (R04199, EC 1.17.1.8). Catalysed by 4-hydroxy-tetrahydrodipicolinate reductase: dapB.
Step 5: 2,3,4,5-Tetrahydrodipicolinate => N-Succinyl-2-L-amino-6-oxoheptanedioate. Succinyl-CoA + 2,3,4,5-Tetrahydrodipicolinate + H2O <=> CoA + N-Succinyl-2-L-amino-6-oxoheptanedioate (R04365, EC 2.3.1.117). Catalysed by 2,3,4,5-tetrahydropyridine-2,6-dicarboxylate N-succinyltransferase: dapD (J0X03_04435).
Step 6: N-Succinyl-2-L-amino-6-oxoheptanedioate <=> N-Succinyl-LL-2,6-diaminoheptanedioate. N-Succinyl-LL-2,6-diaminoheptanedioate + 2-Oxoglutarate <=> N-Succinyl-2-L-amino-6-oxoheptanedioate + L-Glutamate (R04475, EC 2.6.1.17). Catalysed by acetylornithine/N-succinyldiaminopimelate aminotransferase: J0X03_01395.
Step 7: N-Succinyl-LL-2,6-diaminoheptanedioate => LL-2,6-Diaminoheptanedioate. N-Succinyl-LL-2,6-diaminoheptanedioate + H2O <=> Succinate + LL-2,6-Diaminoheptanedioate (R02734, EC 3.5.1.18). Catalysed by succinyl-diaminopimelate desuccinylase: dapE (J0X03_05955).
Step 8: LL-2,6-Diaminoheptanedioate <=> meso-2,6-Diaminoheptanedioate (R02735, EC 5.1.1.7). Catalysed by diaminopimelate epimerase: dapF (J0X03_16890), dapF (J0X03_23110).
Step 9: meso-2,6-Diaminoheptanedioate => L-Lysine. meso-2,6-Diaminoheptanedioate <=> L-Lysine + CO2 (R00451, EC 4.1.1.20). Catalysed by diaminopimelate decarboxylase: lysA (J0X03_04200).

Further reactions
- meso-2,6-Diaminoheptanedioate => UDP-N-acetylmuramoyl-L-alanyl-gamma-D-glutamyl-meso-2,6-diaminopimelate. ATP + UDP-N-acetylmuramoyl-L-alanyl-D-glutamate + meso-2,6-Diaminoheptanedioate <=> ADP + Orthophosphate + UDP-N-acetylmuramoyl-L-alanyl-gamma-D-glutamyl-meso-2,6-diaminopimelate (R02788, EC 6.3.2.13). Catalysed by UDP-N-acetylmuramoyl-L-alanyl-D-glutamate--2,6-diaminopimelate ligase: murE (J0X03_20405).
- UDP-N-acetylmuramoyl-L-alanyl-gamma-D-glutamyl-meso-2,6-diaminopimelate => UDP-N-acetylmuramoyl-L-alanyl-D-glutamyl-6-carboxy-L-lysyl-D-alanyl-D-alanine. ATP + UDP-N-acetylmuramoyl-L-alanyl-gamma-D-glutamyl-meso-2,6-diaminopimelate + D-Alanyl-D-alanine <=> ADP + Orthophosphate + UDP-N-acetylmuramoyl-L-alanyl-D-glutamyl-6-carboxy-L-lysyl-D-alanyl-D-alanine (R04617, EC 6.3.2.10). Catalysed by UDP-N-acetylmuramoyl-tripeptide--D-alanyl-D-alanine ligase: murF (J0X03_20400).
- L-Homoserine <=> L-Aspartate 4-semialdehyde. L-Homoserine + NAD+ <=> L-Aspartate 4-semialdehyde + NADH + H+ (R01773, EC 1.1.1.3). Catalysed by bifunctional aspartokinase / homoserine dehydrogenase 1: thrA; bifunctional aspartokinase / homoserine dehydrogenase 2: J0X03_00440.
- L-Homoserine <=> L-Aspartate 4-semialdehyde. L-Homoserine + NADP+ <=> L-Aspartate 4-semialdehyde + NADPH + H+ (R01775, EC 1.1.1.3). Catalysed by bifunctional aspartokinase / homoserine dehydrogenase 1: thrA; bifunctional aspartokinase / homoserine dehydrogenase 2: J0X03_00440.

This pathway is Lysine biosynthesis - Serratia ureilytica.
KEGG pathway suri00300
Class: Metabolism > Amino acid metabolism

Modules complete in this genome
- Lysine biosynthesis, succinyl-DAP pathway, aspartate => lysine (M00016)
